One subsystem of 1476577.3 (emmamglass/ProbioticsAndWomensHealth), a genome-scale metabolic model of Nanosynbacter lyticus: 5 reactions and 3 genes.
The model file names no subsystems; reactions are grouped by the subsystem or pathway that their identifiers have in BiGG, VMH, KEGG or MetaCyc, so a group may be only a fragment of its pathway.
Gene identifiers with a prefix, such as sox:TM7x_02230, appear to be sequence matches in KEGG and can belong to other species.

reaction | equation | compartment | EC | gene rule | PMID
maltose glucohydrolase | Maltose + H2O <=> 2 ALPHA-D-GLUCOSE | cytosol | 3.2.1.20 | sox:TM7x_02230 | -
R06088 | H2O + Sucrose <=> FRUCTOSE + ALPHA-D-GLUCOSE | cytosol | 3.2.1.20, 3.2.1.26, 3.2.1.48 | sox:TM7x_02230 | -
1,4-alpha-D-Glucan:orthophosphate alpha-D-glucosyltransferase | Amylose + Glucose-1-phosphate <=> Phosphate + Starch | cytosol | 2.4.1.1 | sox:TM7x_02960 | -
D-Glucoside glucohydrolase | D-Glucoside + H2O <=> ROH + D-Glucose | cytosol | 3.2.1.21 | salh:HMF8227_00894 | -
Cellobiose Glucohydrolase | CELB + H2O <=> 2 beta-D-Glucose | cytosol | 3.2.1.21 | salh:HMF8227_00894 | -

Subsystem: Starch and sucrose metabolism